DNA damage response > mismatch repair (MMR) > DNA repair complex assembly
Solanum tuberosum, MapMan bin assignment (Mercator4 v7, UniTato)

Identifier: 13.8.2
Parent bin: DNA damage response > mismatch repair (MMR)
Child terms with annotated genes: DNA damage response > mismatch repair (MMR) > DNA repair complex assembly > MLH1-PMS1 heterodimer (2)

DNA damage response > mismatch repair (MMR) > DNA repair complex assembly > MLH1-PMS1 heterodimer (2):
- Soltu.DM.04G016510
- Soltu.DM.09G023350
